Thiamine diphosphate biosynthesis in Mycobacterium rhizamassiliense

Class: Cofactor biosynthesis. Proteins placed by automatic annotation (unreviewed entries).

Sub-pathway: 4-amino-2-methyl-5-diphosphomethylpyrimidine from 5-amino-1-(5-phospho-D-ribosyl)imidazole
Step 2 of 3: hydroxymethylpyrimidine kinase (EC 2.7.1.49); phosphooxymethylpyrimidine kinase (EC 2.7.4.7). Genes: MRAB57_943 (A0A2U3NNP7)
  4-amino-5-hydroxymethyl-2-methylpyrimidine + ATP = 4-amino-2-methyl-5-(phosphooxymethyl)pyrimidine + ADP + H(+) [RHEA:23096]
  4-amino-2-methyl-5-(phosphooxymethyl)pyrimidine + ATP = 4-amino-2-methyl-5-(diphosphooxymethyl)pyrimidine + ADP [RHEA:19893]

Sub-pathway: thiamine phosphate from 4-amino-2-methyl-5-diphosphomethylpyrimidine and 4-methyl-5-(2-phosphoethyl)-thiazole
Step 1 of 1: thiamine phosphate synthase (EC 2.5.1.3). Genes: MRAB57_958 (A0A2U3NP05)
  2-[(2R,5Z)-2-carboxy-4-methylthiazol-5(2H)-ylidene]ethyl phosphate + 4-amino-2-methyl-5-(diphosphooxymethyl)pyrimidine + 2 H(+) = thiamine phosphate + CO2 + diphosphate [RHEA:47844]
  4-methyl-5-(2-phosphooxyethyl)-thiazole + 4-amino-2-methyl-5-(diphosphooxymethyl)pyrimidine + H(+) = thiamine phosphate + diphosphate [RHEA:22328]
  2-(2-carboxy-4-methylthiazol-5-yl)ethyl phosphate + 4-amino-2-methyl-5-(diphosphooxymethyl)pyrimidine + 2 H(+) = thiamine phosphate + CO2 + diphosphate [RHEA:47848]

Not placed at a step:
Member: glycine oxidase (EC 1.4.3.19). Genes: MRAB57_957 (A0A2U3NNX0)
  glycine + O2 + H2O = glyoxylate + H2O2 + NH4(+) [RHEA:11532]
Member: phosphomethylpyrimidine synthase (EC 4.1.99.17). Genes: thiC (MRAB57_942, A0A2U3NNN3)
  5-amino-1-(5-phospho-beta-D-ribosyl)imidazole + S-adenosyl-L-methionine = 4-amino-2-methyl-5-(phosphooxymethyl)pyrimidine + CO + 5'-deoxyadenosine + formate + L-methionine + 3 H(+) [RHEA:24840]
Member: thiazole synthase (EC 2.8.1.10). Genes: MRAB57_955 (A0A2U3NNS4)
  [ThiS sulfur-carrier protein]-C-terminal-Gly-aminoethanethioate + 2-iminoacetate + 1-deoxy-D-xylulose 5-phosphate = [ThiS sulfur-carrier protein]-C-terminal Gly-Gly + 2-[(2R,5Z)-2-carboxy-4-methylthiazol-5(2H)-ylidene]ethyl phosphate + 2 H2O + H(+) [RHEA:26297]
